Transport in unclassified Faecalibacterium (metagenomic species pangenome msp_0484)
Subsystem of Gut microbiome atlas model msp_0484, a genome-scale metabolic model of unclassified Faecalibacterium (metagenomic species pangenome msp_0484). It holds 149 reactions.
The model file names no subsystems; reactions are grouped by the subsystem or pathway that their identifiers have in BiGG, VMH, KEGG or MetaCyc, so a group may be only a fragment of its pathway.

reaction | equation | compartment | EC | gene rule | PMID
t_Cl | Cl- [boundary] <=> Cl- [cytosol] | several | - | - | -
t_Sulfate | Sulfate [boundary] <=> Sulfate [cytosol] | several | - | - | -
t_Cu2+ | Cu2+ [boundary] <=> Cu2+ [cytosol] | several | - | - | -
t_Mg | Mg [boundary] <=> Mg [cytosol] | several | - | - | -
t_Ca2+ | Ca2+ [boundary] <=> Ca2+ [cytosol] | several | - | - | -
t_NH3 | NH3 [boundary] <=> NH3 [cytosol] | several | - | - | -
t_H2O | H2O [boundary] <=> H2O [cytosol] | several | - | - | -
t_Biomass | Biomass [boundary] <=> Biomass [cytosol] | several | - | - | -
t_Butyrate | Butyrate [boundary] <=> Butyrate [cytosol] | several | - | - | -
t_D-Lactate | D-Lactate [boundary] <=> D-Lactate [cytosol] | several | - | - | -
t_Ethanol | Ethanol [boundary] <=> Ethanol [cytosol] | several | - | - | -
t_Formate | Formate [boundary] <=> Formate [cytosol] | several | - | - | -
t_H2 | H2 [boundary] <=> H2 [cytosol] | several | - | - | -
t_Nitrite | Nitrite [boundary] <=> Nitrite [cytosol] | several | - | - | -
t_Phosphate | Phosphate [boundary] <=> Phosphate [cytosol] | several | - | - | -
t_Propionate | Propionate [boundary] <=> Propionate [cytosol] | several | - | - | -
t_O2 | O2 [boundary] <=> O2 [cytosol] | several | - | - | -
t_D-Glucose | D-Glucose [boundary] <=> D-Glucose [cytosol] | several | - | - | -
t_CO2 | CO2 [boundary] <=> CO2 [cytosol] | several | - | - | -
t_Acetate | Acetate [boundary] <=> Acetate [cytosol] | several | - | - | -
t_Succinate | Succinate [boundary] <=> Succinate [cytosol] | several | - | - | -
t_(S,S)-2,3-Butanediol | (S,S)-2,3-Butanediol [boundary] <=> (S,S)-2,3-Butanediol [cytosol] | several | - | - | -
t_H2S | H2S [boundary] <=> H2S [cytosol] | several | - | - | -
t_Fe2 | Fe2+ [boundary] <=> Fe2+ [cytosol] | several | - | - | -
t_fe3 | fe3 [boundary] <=> fe3 [cytosol] | several | - | - | -
t_Acetaldehyde | Acetaldehyde [boundary] <=> Acetaldehyde [cytosol] | several | - | - | -
t_Adenosine | Adenosine [boundary] <=> Adenosine [cytosol] | several | - | - | -
t_AMP | AMP [boundary] <=> AMP [cytosol] | several | - | - | -
t_Amylotriose | Amylotriose [boundary] <=> Amylotriose [cytosol] | several | - | - | -
t_BIOT | BIOT [boundary] <=> BIOT [cytosol] | several | - | - | -
t_Choline | Choline [boundary] <=> Choline [cytosol] | several | - | - | -
t_Cytidine | Cytidine [boundary] <=> Cytidine [cytosol] | several | - | - | -
t_Cytosine | Cytosine [boundary] <=> Cytosine [cytosol] | several | - | - | -
t_DAlanine | D-Alanine [boundary] <=> D-Alanine [cytosol] | several | - | - | -
t_Deoxyadenosine | Deoxyadenosine [boundary] <=> Deoxyadenosine [cytosol] | several | - | - | -
t_Deoxycytidine | Deoxycytidine [boundary] <=> Deoxycytidine [cytosol] | several | - | - | -
t_Deoxyguanosine | Deoxyguanosine [boundary] <=> Deoxyguanosine [cytosol] | several | - | - | -
t_Deoxyinosine | Deoxyinosine [boundary] <=> Deoxyinosine [cytosol] | several | - | - | -
t_Deoxyuridine | Deoxyuridine [boundary] <=> Deoxyuridine [cytosol] | several | - | - | -
t_DRibose | D-Ribose [boundary] <=> D-Ribose [cytosol] | several | - | - | -
t_DSerine | D-Serine [boundary] <=> D-Serine [cytosol] | several | - | - | -
t_Glycerol | Glycerol [boundary] <=> Glycerol [cytosol] | several | - | - | -
t_GSH | GSH [boundary] <=> GSH [cytosol] | several | - | - | -
t_Guanine | Guanine [boundary] <=> Guanine [cytosol] | several | - | - | -
t_H2S2O3 | H2S2O3 [boundary] <=> H2S2O3 [cytosol] | several | - | - | -
t_Heme | Heme [boundary] <=> Heme [cytosol] | several | - | - | -
t_Homocysteine | Homocysteine [boundary] <=> Homocysteine [cytosol] | several | - | - | -
t_HYXN | HYXN [boundary] <=> HYXN [cytosol] | several | - | - | -
t_Inosine | Inosine [boundary] <=> Inosine [cytosol] | several | - | - | -
t_LACT | LACT [boundary] <=> LACT [cytosol] | several | - | - | -
t_LAlanine | L-Alanine [boundary] <=> L-Alanine [cytosol] | several | - | - | -
t_LArginine | L-Arginine [boundary] <=> L-Arginine [cytosol] | several | - | - | -
t_LAsparagine | L-Asparagine [boundary] <=> L-Asparagine [cytosol] | several | - | - | -
t_LAspartate | L-Aspartate [boundary] <=> L-Aspartate [cytosol] | several | - | - | -
t_LCysteine | L-Cysteine [boundary] <=> L-Cysteine [cytosol] | several | - | - | -
t_LGlutamate | L-Glutamate [boundary] <=> L-Glutamate [cytosol] | several | - | - | -
t_LGlutamine | L-Glutamine [boundary] <=> L-Glutamine [cytosol] | several | - | - | -
t_LHistidine | L-Histidine [boundary] <=> L-Histidine [cytosol] | several | - | - | -
t_LInositol | L-Inositol [boundary] <=> L-Inositol [cytosol] | several | - | - | -
t_LIsoleucine | L-Isoleucine [boundary] <=> L-Isoleucine [cytosol] | several | - | - | -
t_LLeucine | L-Leucine [boundary] <=> L-Leucine [cytosol] | several | - | - | -
t_LLysine | L-Lysine [boundary] <=> L-Lysine [cytosol] | several | - | - | -
t_LMethionine | L-Methionine [boundary] <=> L-Methionine [cytosol] | several | - | - | -
t_LPhenylalanine | L-Phenylalanine [boundary] <=> L-Phenylalanine [cytosol] | several | - | - | -
t_LThreonine | L-Threonine [boundary] <=> L-Threonine [cytosol] | several | - | - | -
t_LTryptophan | L-Tryptophan [boundary] <=> L-Tryptophan [cytosol] | several | - | - | -
t_LTyrosine | L-Tyrosine [boundary] <=> L-Tyrosine [cytosol] | several | - | - | -
t_LValine | L-Valine [boundary] <=> L-Valine [cytosol] | several | - | - | -
t_Maltose | Maltose [boundary] <=> Maltose [cytosol] | several | - | - | -
t_Niacin | Niacin [boundary] <=> Niacin [cytosol] | several | - | - | -
t_Ornithine | Ornithine [boundary] <=> Ornithine [cytosol] | several | - | - | -
t_PPi | PPi [boundary] <=> PPi [cytosol] | several | - | - | -
t_Pyridoxol | Pyridoxol [boundary] <=> Pyridoxol [cytosol] | several | - | - | -
t_XAN | XAN [boundary] <=> XAN [cytosol] | several | - | - | -
t_5Deoxyadenosine | 5'-Deoxyadenosine [boundary] <=> 5'-Deoxyadenosine [cytosol] | several | - | - | -
t_Acetoacetate | Acetoacetate [boundary] <=> Acetoacetate [cytosol] | several | - | - | -
t_Calomide | Calomide [boundary] <=> Calomide [cytosol] | several | - | - | -
t_Cbl | Cbl [boundary] <=> Cbl [cytosol] | several | - | - | -
t_Citrate | Citrate [boundary] <=> Citrate [cytosol] | several | - | - | -
t_CysGly | Cys-Gly [boundary] <=> Cys-Gly [cytosol] | several | - | - | -
t_Glycine | Glycine [boundary] <=> Glycine [cytosol] | several | - | - | -
t_Glycolaldehyde | Glycolaldehyde [boundary] <=> Glycolaldehyde [cytosol] | several | - | - | -
t_LProline | L-Proline [boundary] <=> L-Proline [cytosol] | several | - | - | -
t_Maltohexaose | Maltohexaose [boundary] <=> Maltohexaose [cytosol] | several | - | - | -
t_Methanol | Methanol [boundary] <=> Methanol [cytosol] | several | - | - | -
t_NAcetylDglucosamine | N-Acetyl-D-glucosamine [boundary] <=> N-Acetyl-D-glucosamine [cytosol] | several | - | - | -
t_PM | PM [boundary] <=> PM [cytosol] | several | - | - | -
t_Putrescine | Putrescine [boundary] <=> Putrescine [cytosol] | several | - | - | -
t_Pyridoxal | Pyridoxal [boundary] <=> Pyridoxal [cytosol] | several | - | - | -
t_Riboflavin | Riboflavin [boundary] <=> Riboflavin [cytosol] | several | - | - | -
t_Salicin | Salicin [boundary] <=> Salicin [cytosol] | several | - | - | -
t_Spermidine | Spermidine [boundary] <=> Spermidine [cytosol] | several | - | - | -
t_Sucrose | Sucrose [boundary] <=> Sucrose [cytosol] | several | - | - | -
t_Thiamin | Thiamin [boundary] <=> Thiamin [cytosol] | several | - | - | -
t_Thymidine | Thymidine [boundary] <=> Thymidine [cytosol] | several | - | - | -
t_TRHL | TRHL [boundary] <=> TRHL [cytosol] | several | - | - | -
t_Uracil | Uracil [boundary] <=> Uracil [cytosol] | several | - | - | -
t_Uridine | Uridine [boundary] <=> Uridine [cytosol] | several | - | - | -
t_Ursin | Ursin [boundary] <=> Ursin [cytosol] | several | - | - | -
t_Mn2+ | Mn2+ [boundary] <=> Mn2+ [cytosol] | several | - | - | -
t_Formaldehyde | Formaldehyde [boundary] <=> Formaldehyde [cytosol] | several | - | - | -
t_Fumarate | Fumarate [boundary] <=> Fumarate [cytosol] | several | - | - | -
t_Oxidized glutathione | Oxidized glutathione [boundary] <=> Oxidized glutathione [cytosol] | several | - | - | -
t_Adenine | Adenine [boundary] <=> Adenine [cytosol] | several | - | - | -
t_Nicotinamide | Nicotinamide [boundary] <=> Nicotinamide [cytosol] | several | - | - | -
t_Co2+ | Co2+ [boundary] <=> Co2+ [cytosol] | several | - | - | -
t_D-Glutamate | D-Glutamate [boundary] <=> D-Glutamate [cytosol] | several | - | - | -
t_Chorismate | Chorismate [boundary] <=> Chorismate [cytosol] | several | - | - | -
t_Folate | Folate [boundary] <=> Folate [cytosol] | several | - | - | -
t_N-Acetyl-D-mannosamine | N-Acetyl-D-mannosamine [boundary] <=> N-Acetyl-D-mannosamine [cytosol] | several | - | - | -
t_Siroheme | Siroheme [boundary] <=> Siroheme [cytosol] | several | - | - | -
t_Menaquinone 7 | Menaquinone 7 [boundary] <=> Menaquinone 7 [cytosol] | several | - | - | -
rxn13727: NADH dehydrogenase (menaquinone-7 & 4 protons) | NADH [cytosol] + 5 H+ [cytosol] + Menaquinone 7 [cytosol] => NAD [cytosol] + mql7 [cytosol] + 4 H+ [extracellularC] | several | 1.6.5.3 | - | -
rxn12665: NADH dehydrogenase (Menaquinone 7 & 2 protons) | NADH [cytosol] + 3 H+ [cytosol] + Menaquinone 7 [cytosol] => NAD [cytosol] + mql7 [cytosol] + 2 H+ [extracellularC] | several | - | - | -
t_2-Demethylmenaquinone 8 | 2-Demethylmenaquinone 8 [boundary] <=> 2-Demethylmenaquinone 8 [cytosol] | several | - | - | -
rxn08974: NADH dehydrogenase (demethylmenaquinone-8 & 3 protons) (periplasm) | NADH [cytosol] + 2-Demethylmenaquinone 8 [cytosol] + H+ [extracellularC] => NAD [cytosol] + 2-Demethylmenaquinol 8 [cytosol] | several | 1.6.5.3 | - | -
rxn10124: NADH dehydrogenase (demethylmenaquinone-8 & 2.8 protons) | NADH [cytosol] + 3.8 H+ [cytosol] + 2-Demethylmenaquinone 8 [cytosol] => NAD [cytosol] + 2-Demethylmenaquinol 8 [cytosol] + 2.8 H+ [extracellularC] | several | 1.6.5.3 | - | -
t_Menaquinone 8 | Menaquinone 8 [boundary] <=> Menaquinone 8 [cytosol] | several | - | - | -
rxn08973: NADH dehydrogenase (menaquinone-8 & 3 protons) (periplasm) | NADH [cytosol] + 4 H+ [cytosol] + Menaquinone 8 [cytosol] => NAD [cytosol] + Menaquinol 8 [cytosol] + 3 H+ [extracellularC] | several | 1.6.5.3 | - | -
rxn10123: NADH dehydrogenase (menaquinone-8 & 2 protons) | NADH [cytosol] + 3 H+ [cytosol] + Menaquinone 8 [cytosol] => NAD [cytosol] + Menaquinol 8 [cytosol] + 2 H+ [extracellularC] | several | 1.6.5.3 | - | -
t_Ubiquinone-8 | Ubiquinone-8 [boundary] <=> Ubiquinone-8 [cytosol] | several | - | - | -
t_2-Oxobutyrate | 2-Oxobutyrate [boundary] <=> 2-Oxobutyrate [cytosol] | several | - | - | -
t_3MOP | 3MOP [boundary] <=> 3MOP [cytosol] | several | - | - | -
t_Neu5Ac | Neu5Ac [boundary] <=> Neu5Ac [cytosol] | several | - | - | -
t_Glycerol-3-phosphate | Glycerol-3-phosphate [boundary] <=> Glycerol-3-phosphate [cytosol] | several | - | - | -
t_H+ | H+ [boundary] <=> H+ [cytosol] | several | - | - | -
t_indol | indol [boundary] <=> indol [cytosol] | several | - | - | -
t_Nicotinamide ribonucleotide | Nicotinamide ribonucleotide [boundary] <=> Nicotinamide ribonucleotide [cytosol] | several | - | - | -
t_PAN | PAN [boundary] <=> PAN [cytosol] | several | - | - | -
t_Pyridoxal phosphate | Pyridoxal phosphate [boundary] <=> Pyridoxal phosphate [cytosol] | several | - | - | -
t_Zn2+ | Zn2+ [boundary] <=> Zn2+ [cytosol] | several | - | - | -
t_1,2-Diacyl-sn-glycerol dioctadecanoyl | 1,2-Diacyl-sn-glycerol dioctadecanoyl [boundary] <=> 1,2-Diacyl-sn-glycerol dioctadecanoyl [cytosol] | several | - | - | -
t_meso-2,6-Diaminopimelate | meso-2,6-Diaminopimelate [boundary] <=> meso-2,6-Diaminopimelate [cytosol] | several | - | - | -
t_L-Serine | L-Serine [boundary] <=> L-Serine [cytosol] | several | - | - | -
t_D-Fructose | D-Fructose [boundary] <=> D-Fructose [cytosol] | several | - | - | -
t_beta D-Galactose | beta D-Galactose [boundary] <=> beta D-Galactose [cytosol] | several | - | - | -
t_Starch | Starch [boundary] <=> Starch [cytosol] | several | - | - | -
t_octanoate | octanoate [boundary] <=> octanoate [cytosol] | several | - | - | -
t_Melibiose | Melibiose [boundary] <=> Melibiose [cytosol] | several | - | - | -
t_Amylose | Amylose [boundary] <=> Amylose [cytosol] | several | - | - | -
t_Raffinose_Melitose | Melitose [boundary] <=> Melitose [cytosol] | several | - | - | -
t_Isovaleric_acid | Isovaleric acid [boundary] <=> Isovaleric acid [cytosol] | several | - | - | -
t_H2O2 | H2O2 [boundary] <=> H2O2 [cytosol] | several | - | - | -
rxn08972: NADH dehydrogenase (ubiquinone-8 & 3 protons) (periplasm) | NADH [cytosol] + 4 H+ [cytosol] + Ubiquinone-8 [cytosol] => NAD [cytosol] + Ubiquinol-8 [cytosol] + 3 H+ [extracellularC] | several | 1.6.5.3 | - | -
rxn06111: NADH:ubiquinone oxidoreductase | QH2 [cytosol] => Q [cytosol] + 2 H+ [extracellularC] | several | 1.6.5.3, 1.6.99.3 | - | -
rxn13726: NADH dehydrogenase (ubiquinone-8 & 4 protons) | NADH [cytosol] + 5 H+ [cytosol] + Ubiquinone-8 [cytosol] => NAD [cytosol] + Ubiquinol-8 [cytosol] + 4 H+ [extracellularC] | several | 1.6.5.3 | - | -
rxn13729: NADH dehydrogenase (methylmenaquinone-7 & 4 protons) | NADH [cytosol] + 5 H+ [cytosol] + methylmenaquinone 7 [cytosol] => NAD [cytosol] + methymenaquinol 7 [cytosol] + 4 H+ [extracellularC] | several | 1.6.5.3 | - | -
rxn10122: NADH dehydrogenase (ubiquinone-8 & 3.5 protons) | NADH [cytosol] + 4.5 H+ [cytosol] + Ubiquinone-8 [cytosol] => NAD [cytosol] + Ubiquinol-8 [cytosol] + 3.5 H+ [extracellularC] | several | 1.6.5.3 | - | -
t_Sulfite | Sulfite [boundary] <=> Sulfite [cytosol] | several | - | - | -